Organism: Magnolia biondii
Source: MapMan bin assignment (PLAZA 5.0)

Genes assigned to this bin (1):
- MBI02_g17886_MAGBIO

MapMan bin: Photosynthesis > photophosphorylation > photosystem I > assembly and maintenance > assembly factor (Y3IP1)
Identifier: 1.1.4.3.6
Parent bin: Photosynthesis > photophosphorylation > photosystem I > assembly and maintenance
